Organism: Dioscorea dumetorum
Source: MapMan bin assignment (PLAZA 5.0)

Genes assigned to this bin (2):
- DDU479G0109
- DDU826G0007

MapMan bin: Vesicle trafficking > post-Golgi trafficking > vesicle tethering > RAB-GTPase membrane association > RAB-GTPase geranylgeranyltransferase (RGT) complex > subunit alpha
Identifier: 22.3.4.4.1.1
Parent bin: Vesicle trafficking > post-Golgi trafficking > vesicle tethering > RAB-GTPase membrane association > RAB-GTPase geranylgeranyltransferase (RGT) complex
